Organism: Oryza brachyantha
Source: PlantRegMap
Method: promoter motif matches that lie in conserved elements or pass the FunTFBS conservation filter

Targets with a functional binding site (FunTFBS) (16):
OB12G26380, OB11G12530, OB07G24300, OB03G15430, OB04G29720, OB02G42770, OB07G10380, OB07G13400, OB01G15630, OB07G10490, OB06G33460, OB03G44450, OB12G10860, OB12G16360, OB05G20460, OB03G24870

Targets with a motif in a conserved element (29):
OB07G32090, OB03G21730, OB01G34080, OB11G21600, OB03G37770, OB05G26400, OB04G20560, OB01G14010, OB10G23190, OB02G37580, OB09G15610, OB09G22800, OB03G36250, OB03G43690, OB07G23040, OB09G15620, OB01G53290, OB03G27380, OB03G44400, OB02G13700, OB07G23540, OB12G26670, OB11G25920, OB07G18940, OB01G49000,
OB05G19290, OB10G24100, OB01G25330, OB11G12230

Regulon: OB01G19380 targets
